Organism: Sequoiadendron giganteum
Source: MapMan bin assignment (PLAZA 5.0)

Genes assigned to this bin (1):
- SEGI_24220

MapMan bin: Amino acid metabolism > biosynthesis > aspartate family > asparagine > asparagine aminotransaminase
Identifier: 4.1.2.1.3
Parent bin: Amino acid metabolism > biosynthesis > aspartate family > asparagine
